MapMan bin: Multi-process regulation > TOR (Target Of Rapamycin) signalling > TORC complex
Species: Lupinus albus
Database: MapMan bin assignment (PLAZA 5.0)
Identifier: 27.10.1
Parent bin: Multi-process regulation > TOR (Target Of Rapamycin) signalling
Child terms with annotated genes: Multi-process regulation > TOR (Target Of Rapamycin) signalling > TORC complex > phosphatidylinositol kinase component TOR (2); Multi-process regulation > TOR (Target Of Rapamycin) signalling > TORC complex > regulatory component RAPTOR (3); Multi-process regulation > TOR (Target Of Rapamycin) signalling > TORC complex > regulatory component LST8 (2)

Multi-process regulation > TOR (Target Of Rapamycin) signalling > TORC complex > phosphatidylinositol kinase component TOR (2):
Lalb_Chr05g0210831, Lalb_Chr16g0376321

Multi-process regulation > TOR (Target Of Rapamycin) signalling > TORC complex > regulatory component RAPTOR (3):
Lalb_Chr01g0023591, Lalb_Chr01g0023601, Lalb_Chr19g0124111

Multi-process regulation > TOR (Target Of Rapamycin) signalling > TORC complex > regulatory component LST8 (2):
- Lalb_Chr18g0054721
- Lalb_Chr20g0117571
